Auxin transport

Organism: Ipomoea triloba
Source: Plant Reactome R-ITR-8868860; GO: auxin transport (GO:0060918)

Inferred computationally, by protein orthology, from the curated rice pathway; names of forms and residue numbers follow that pathway's proteins.

Part of: Hormone signaling, transport, and metabolism
Contains the pathways:
- Polar auxin transport
- Intracellular auxin transport

Members (sub-pathways included) (21): LOC115997316, LOC115997319, LOC115997412, LOC115997883, LOC116005599, LOC116007235, LOC116014002, LOC116014059, LOC116014352, LOC116017866, LOC116019302, LOC116019846, LOC116020985, LOC116022977, LOC116023769, LOC116027497, itb03g01210, itb03g28970, itb04g05620, itb12g17530, itb12g26840